proline biosynthesis I

Organism: Listeria monocytogenes 10403S
Source: 10403s_RastCyc 1.0.2.1
This pathway was predicted computationally in this organism.

Reactions in order:
1. L-glutamate + ATP => L-glutamate-5-phosphate + ADP (EC 2.7.2.11; GLUTKIN-RXN)
   enzyme: Glutamate 5-kinase (EC 2.7.2.11), encoded by LMRG_00709
2. L-glutamate-5-phosphate + NADPH + H+ => L-glutamate γ-semialdehyde + phosphate + NADP+ (EC 1.2.1.41; GLUTSEMIALDEHYDROG-RXN)
   enzyme: Gamma-glutamyl phosphate reductase (EC 1.2.1.41), encoded by LMRG_00708
3. L-glutamate γ-semialdehyde <=> H+ + H2O + (S)-1-pyrroline-5-carboxylate (SPONTPRO-RXN; spontaneous)
4. NAD(P)H + (S)-1-pyrroline-5-carboxylate + 2 H+ => L-proline + NAD(P)+ (EC 1.5.1.2; PYRROLINECARBREDUCT-RXN)
   enzyme: Pyrroline-5-carboxylate reductase (EC 1.5.1.2), ProG-like, encoded by LMRG_00839
   enzyme: Pyrroline-5-carboxylate reductase (EC 1.5.1.2), encoded by LMRG_00089

Genes (4): LMRG_00709, LMRG_00708, LMRG_00839, LMRG_00089

Identifier: PROSYN-PWY
Pathway class: L-proline Biosynthesis
Linked pathways: L-glutamate -> L-glutamate Biosynthesis
Evidence: computational
